Organism: Rattus norvegicus (translated from human by orthology)
Modification: phosphorylation

Substrates and sites (the sources may list a subunit or partner of the modifying enzyme):
- Atg101: Ser11 [PhosphoSite]; Ser203 [PhosphoSite]
- Atg14: Ser29 [PhosphoSite, REACH, RLIMS-P, SIGNOR, Sparser; PMID 27938392, 29313410, 29371398, 30397185, 31554253]
- Becn1: Ser339 [PhosphoSite]
- Fbp1: Ser63 [PhosphoSite, SIGNOR; PMID 27153534]; Ser88 [PhosphoSite, SIGNOR; PMID 27153534]
- Flcn: Ser406 [PhosphoSite]; Ser537 [PhosphoSite]; Ser542 [PhosphoSite]
- Fundc1: Ser17 [PhosphoSite, REACH, Reactome, SIGNOR, Sparser; PMID 25810907, 25818167, 25858070, 27021519, 27757847, 29233870, 29370689, 29951054, 30951392, 31050206, 32478067, 32587855, 32630319, 32766245, 34276422, 24671035]
- NP+001100820: Ser320 [PhosphoSite]
- NP+001127971: Ser859 [PhosphoSite, REACH; PMID 21460630]; Ser863 [PhosphoSite]; Ser877 [PhosphoSite]
- Pik3c3: Ser249 [PhosphoSite, REACH, Sparser; PMID 26826398, 29057166, 30767700, 33200929]
- Sdcbp: Ser6 [PhosphoSite]; Ser62 [PhosphoSite]
- Smcr8: Ser491 [PhosphoSite]
- Sqstm1: Ser402 [REACH, RLIMS-P, SIGNOR, Sparser; PMID 25040165, 25723488, 26101267, 26117325, 27187479, 27404485, 30332964, 32272761]
- Sting1: Ser366 [PhosphoSite, REACH, SIGNOR, Sparser; PMID 24119841, 24929887, 25254379, 25800355, 25815785, 26867174, 28176788, 29312299, 30332964, 30989105, 32581130, 33133062, 34078874, 34099821]

Enzyme: Ulk1